One subsystem of EMBL GEMs Pseudomonas flexibilis JCM 14085, a genome-scale metabolic model of Pseudomonas flexibilis JCM 14085: 16 reactions and 9 genes.
The model file names no subsystems; reactions are grouped by the subsystem or pathway that their identifiers have in BiGG, VMH, KEGG or MetaCyc, so a group may be only a fragment of its pathway.

reaction | equation | compartment | EC | gene rule | PMID
Lysine oxygenase | L-Lysine + O2 → CO2 + H+ + H2O + 5-Aminopentanamide | cytosol | 1.13.12.2 | - | -
APENTAMAH | H2O + 5-Aminopentanamide → 5-Aminopentanoate + Ammonia | cytosol | 3.5.1.30 | WP_039606083.1 | -
5-aminopentanoate:2-oxoglutarate aminotransferase | 2-Oxoglutarate + 5-Aminopentanoate ⇌ L-Glutamate + 5-Oxopentanoate | cytosol | 2.6.1.48 | WP_039606708.1 | -
2 aminoadipate transaminase | L-Glutamate + 2 Oxoadipate ⇌ 2-Oxoglutarate + L 2 Aminoadipate | cytosol | 2.6.1.39 | - | -
D Lysine2 oxoglutarate aminotransferase | 2-Oxoglutarate + D-Lysine ⇌ D-Glutamate + 6-Amino-2-oxohexanoate | cytosol | - | - | -
PPD2CSPp spontaneous cyclization reaction | 6-Amino-2-oxohexanoate ⇌ H2O + Delta1-Piperideine-2-carboxylate | cytosol | - | - | -
L PipecolateNADP 2 oxidoreductase | H+ + NADPH + Delta1-Piperideine-2-carboxylate → NADP+ + L-Pipecolate | cytosol | 1.5.1.21 | - | -
L Pipecolateoxygen 1 6 oxidoreductase | O2 + L-Pipecolate → H+ + Hydrogen peroxide + 2,3,4,5-Tetrahydropyridine-2-carboxylate | cytosol | 1.5.3.7 | - | -
AAPSAS | H+ + H2O + 2,3,4,5-Tetrahydropyridine-2-carboxylate ⇌ L 2 Aminoadipate 6 semialdehyde | cytosol | 1.2.1.31, 1.4.1.18 | - | -
L-aminoadipate-semialdehyde dehydrogenase (NADH) | H2O + NAD+ + L 2 Aminoadipate 6 semialdehyde → 2 H+ + NADH + L 2 Aminoadipate | cytosol | 1.2.1.31 | - | -
Glutarate-semialdehyde:NAD+ oxidoreductase | H2O + NAD+ + 5-Oxopentanoate → 2 H+ + NADH + Glutarate | cytosol | 1.2.1.20 | WP_027590682.1 or WP_039606062.1 or WP_039606709.1 | -
Glutaryl-CoA synthetase | ATP + CoA + Glutarate → ADP + Phosphate + Glutaryl-CoA | cytosol | 6.2.1.6 | WP_039605894.1 | -
Glutaryl-CoA dehydrogenase (citosol) | FAD + H+ + Glutaryl-CoA → Crotonoyl-CoA + CO2 + FADH2 | cytosol | 1.3.99.7 | WP_027591133.1 | -
Lysine racemase | L-Lysine ⇌ D-Lysine | cytosol | 5.1.1.9 | - | -
2 Oxoadipatelipoamde 2 oxidoreductase decarboxylating and acceptor succinylating | H+ + 2 Oxoadipate + Lipoamide → CO2 + S-Glutaryldihydrolipoamide | cytosol | 1.2.4.2 | WP_027590088.1 | -
Glutaryl CoAdihydrolipoamide S succinyltransferase | CoA + S-Glutaryldihydrolipoamide → Dihydrolipoamide + Glutaryl-CoA | cytosol | 2.3.1.61 | WP_039605893.1 | -

Subsystem: Lysine metabolism